Pathway: Biosynthesis of various plant secondary metabolites - Chryseobacterium indoltheticum
KEGG pathway cil00999
Organism: Chryseobacterium indoltheticum (Prokaryotes > Bacteria > Bacteroidota > Chryseobacterium)
The steps and any description are KEGG's general ones. This genome's genes are matched to them by orthology.
Class: Metabolism > Biosynthesis of other secondary metabolites

Reactions:
* L-Methionine => S-Adenosyl-L-methionine. Orthophosphate + Diphosphate + S-Adenosyl-L-methionine <=> ATP + L-Methionine + H2O (R00177, EC 2.5.1.6). Catalysed by S-adenosylmethionine synthetase: EG358_00265.
* cis-beta-D-Glucosyl-2-hydroxycinnamate => cis-2-Hydroxycinnamate. cis-beta-D-Glucosyl-2-hydroxycinnamate + H2O <=> cis-2-Hydroxycinnamate + D-Glucose (R04998, EC 3.2.1.21). Catalysed by beta-glucosidase: EG358_09590, bglX (EG358_11520), bglX (EG358_14455), EG358_15220.
